A KEGG organism pathway
Organism: Cytobacillus oceanisediminis (Prokaryotes > Bacteria > Bacilli > Cytobacillus)
The steps and any description are KEGG's general ones. This genome's genes are matched to them by orthology.

[Reaction sequence 1 (genes listed for only part of it)]
(1) Malonyl-[acyl-carrier protein] => Malonyl-[acp] methyl ester. Reaction R09543. No gene is listed for this step.
(2) Malonyl-[acp] methyl ester => 3-Ketoglutaryl-[acp] methyl ester. Malonyl-[acp] methyl ester + Malonyl-[acyl-carrier protein] <=> 3-Ketoglutaryl-[acp] methyl ester + CO2 + Acyl-carrier protein (R10115, EC 2.3.1.179). Catalysed by 3-oxoacyl-[acyl-carrier-protein] synthase II: A361_07490.
(3) 3-Ketoglutaryl-[acp] methyl ester => 3-Hydroxyglutaryl-[acp] methyl ester. 3-Ketoglutaryl-[acp] methyl ester + NADPH + H+ <=> 3-Hydroxyglutaryl-[acp] methyl ester + NADP+ (R10116, EC 1.1.1.100). Catalysed by 3-oxoacyl-[acyl-carrier protein] reductase: A361_07170, A361_09500, fabG (A361_10055), fabG (A361_13365), A361_13865, fabG (A361_18530), A361_25085.
(4) 3-Hydroxyglutaryl-[acp] methyl ester => Enoylglutaryl-[acp] methyl ester. 3-Hydroxyglutaryl-[acp] methyl ester <=> Enoylglutaryl-[acp] methyl ester + H2O (R10117, EC 4.2.1.59). Catalysed by 3-hydroxyacyl-[acyl-carrier-protein] dehydratase: A361_25630.
(5) Enoylglutaryl-[acp] methyl ester => Glutaryl-[acp] methyl ester. Enoylglutaryl-[acp] methyl ester + NADPH + H+ <=> Glutaryl-[acp] methyl ester + NADP+ (R10118, EC 1.3.1.10). Catalysed by enoyl-[acyl-carrier protein] reductase I: A361_07650.
(6) Glutaryl-[acp] methyl ester => 3-Ketopimeloyl-[acp] methyl ester. Glutaryl-[acp] methyl ester + Malonyl-[acyl-carrier protein] <=> 3-Ketopimeloyl-[acp] methyl ester + CO2 + Acyl-carrier protein (R10119, EC 2.3.1.179). Catalysed by 3-oxoacyl-[acyl-carrier-protein] synthase II: A361_07490.
(7) 3-Ketopimeloyl-[acp] methyl ester => 3-Hydroxypimeloyl-[acp] methyl ester. 3-Ketopimeloyl-[acp] methyl ester + NADPH + H+ <=> 3-Hydroxypimeloyl-[acp] methyl ester + NADP+ (R10120, EC 1.1.1.100). Catalysed by 3-oxoacyl-[acyl-carrier protein] reductase: A361_07170, A361_09500, fabG, A361_13865, A361_25085.
(8) 3-Hydroxypimeloyl-[acp] methyl ester => Enoylpimeloyl-[acp] methyl ester. 3-Hydroxypimeloyl-[acp] methyl ester <=> Enoylpimeloyl-[acp] methyl ester + H2O (R10121, EC 4.2.1.59). Catalysed by 3-hydroxyacyl-[acyl-carrier-protein] dehydratase: A361_25630.
(9) Enoylpimeloyl-[acp] methyl ester => Pimeloyl-[acyl-carrier protein] methyl ester. Enoylpimeloyl-[acp] methyl ester + NADPH + H+ <=> Pimeloyl-[acyl-carrier protein] methyl ester + NADP+ (R10122, EC 1.3.1.10). Catalysed by enoyl-[acyl-carrier protein] reductase I: A361_07650.
(10) Pimeloyl-[acyl-carrier protein] methyl ester => Pimeloyl-[acyl-carrier protein]. Reaction R09725. No gene is listed for this step.

[Further reactions]
Dethiobiotin => Biotin. Dethiobiotin + Sulfur donor + 2 S-Adenosyl-L-methionine + 2 e- + 2 H+ <=> Biotin + 2 L-Methionine + 2 5'-Deoxyadenosine (R01078, EC 2.8.1.6). Catalysed by biotin synthase: A361_18260.
Biotin => Biotinyl-5'-AMP. ATP + Biotin <=> Diphosphate + Biotinyl-5'-AMP (R01074, EC 6.3.4.15). Catalysed by BirA family transcriptional regulator, biotin operon repressor / biotin---[acetyl-CoA-carboxylase] ligase: A361_19320.
Biotinyl-5'-AMP => Holo-[carboxylase]. Biotinyl-5'-AMP + Apo-[carboxylase] <=> AMP + Holo-[carboxylase] (R05145, EC 6.3.4.15). Catalysed by BirA family transcriptional regulator, biotin operon repressor / biotin---[acetyl-CoA-carboxylase] ligase: A361_19320.

[Compounds on the reference map, across all species]
L-Lysine; Urea; Biotin; 7,8-Diaminononanoate; Pimeloyl-CoA; 8-Amino-7-oxononanoate; Malonyl-[acyl-carrier protein]; Biotinyl-CoA; Dethiobiotin; Pimelate; Biocytin; Biotinyl-5'-AMP; Holo-[carboxylase]; Malonyl-[acp] methyl ester; Pimeloyl-[acyl-carrier protein]; Pimeloyl-[acyl-carrier protein] methyl ester; 3-Ketoglutaryl-[acp] methyl ester; 3-Hydroxyglutaryl-[acp] methyl ester; Enoylglutaryl-[acp] methyl ester; Glutaryl-[acp] methyl ester; 3-Ketopimeloyl-[acp] methyl ester; 3-Hydroxypimeloyl-[acp] methyl ester; Enoylpimeloyl-[acp] methyl ester; Bisnorbiotin; Tetranorbiotin; Biotin sulfoxide; Biotin sulfone; Long-chain acyl-[acyl-carrier protein]; 8-Amino-7-(carboxyamino)nonanoate

The pathway described above: Biotin metabolism - Cytobacillus oceanisediminis
KEGG pathway bon00780
Class: Metabolism > Metabolism of cofactors and vitamins

Biotin (vitamin H or vitamin B7) is the essential cofactor of biotin-dependent carboxylases, such as pyruvate carboxylase and acetyl-CoA carboxylase. Mammals cannot synthesize biotin, while in bacteria, fungi, and plants it is synthesized from pimelate thioester through different pathways. In E. coli and many organisms, pimelate thioester is derived from malonyl-ACP. The pathway starts with the methylation to malonyl-ACP methyl ester, followed by the fatty acid chain elongation cycle to form pimeloyl-ACP methyl ester, which is then demethylated to form pimeloyl-ACP. Pimeloyl-ACP is converted to biotin through the final four steps in the biotin bicyclic ring assembly, which are conserved among biotin-producing organisms. In B. subtilis, biotin is derived from pimeloyl-ACP formed by oxidative cleavage of long-chain acyl-ACPs. Some bacteria synthesize biotin from pimeloyl-CoA derived from pimelate. Biotin is covalently attached to biotin-dependent carboxylase by biotin protein ligase, also known as holocarboxylase synthase in mammals, to form an active holocarboxylase. After degradation of the biotinylated carboxylase into biocytin, it is further degraded by biotinidase to release free biotin, which is recycled in holocarboxylase synthesis. Biotin is catabolized by beta-oxidation of the valeric acid side chain or oxidation of sulfur in the heterocyclic ring.

[Related pathways]
Fatty acid biosynthesis; Lysine degradation
